Organism: Aliiroseovarius crassostreae. Proteins placed by automatic annotation (unreviewed entries).

Sub-pathway: (S)-malate from isocitrate
Step 2 of 2: malate synthase (EC 2.3.3.9). Genes: glcB (AKJ29_04875, A0A0N8IB28)
  glyoxylate + acetyl-CoA + H2O = (S)-malate + CoA + H(+) [RHEA:18181]

Pathway: glyoxylate cycle (carbohydrate metabolism) in Aliiroseovarius crassostreae.
